MapMan bin: Multi-process regulation > calcium-dependent signalling > calcium sensor (CML)
Species: Malus domestica
Database: MapMan bin assignment (PLAZA 5.0)
Identifier: 27.7.2
Parent bin: Multi-process regulation > calcium-dependent signalling

Genes assigned to this bin (99):
- MD00G1075300
- MD00G1125300
- MD01G1013200
- MD02G1026800
- MD02G1171100
- MD02G1171500
- MD02G1202000
- MD02G1257300
- MD03G1041500
- MD03G1137400
- MD03G1144700
- MD03G1151100
- MD03G1163500
- MD03G1165100
- MD03G1200500
- MD03G1257100
- MD04G1008500
- MD04G1041400
- MD04G1079800
- MD04G1154500
- MD04G1178900
- MD04G1223900
- MD05G1041800
- MD05G1080100
- MD05G1140300
- MD05G1156600
- MD05G1258400
- MD06G1025600
- MD06G1074600
- MD06G1095900
- MD06G1143500
- MD06G1194700
- MD06G1209000
- MD06G1216800
- MD06G1231000
- MD06G1234300
- MD07G1123300
- MD08G1037100
- MD08G1123200
- MD09G1013600
- MD09G1052700
- MD09G1176400
- MD09G1262700
- MD09G1262900
- MD10G1048300
- MD10G1094100
- MD10G1142300
- MD10G1150400
- MD10G1321000
- MD11G1042400
- MD11G1164500
- MD11G1183900
- MD11G1184100
- MD11G1277800
- MD12G1044400
- MD12G1046000
- MD12G1072600
- MD12G1080300
- MD12G1082900
- MD12G1087300
- MD12G1111300
- MD12G1168200
- MD12G1194200
- MD13G1020800
- MD13G1050700
- MD13G1070500
- MD13G1184700
- MD13G1201800
- MD13G1272800
- MD14G1043300
- MD14G1044700
- MD14G1061500
- MD14G1069200
- MD14G1069700
- MD14G1077400
- MD14G1077700
- MD14G1077800
- MD14G1083200
- MD14G1092700
- MD14G1116100
- MD14G1158700
- MD14G1201700
- MD14G1219400
- MD14G1241000
- MD15G1007200
- MD15G1102200
- MD15G1133000
- MD15G1168300
- MD15G1270300
- MD15G1282600
- MD15G1283300
- MD15G1357800
- MD16G1019200
- MD16G1051200
- MD16G1202100
- MD16G1280800
- MD17G1014200
- MD17G1257600
- MD17G1257900
